Organism: Propionicimonas paludicola. Proteins placed by automatic annotation (unreviewed entries).

Sub-pathway: 1,4-dihydroxy-2-naphthoate from chorismate
Step 2 of 7: 2-succinyl-5-enolpyruvyl-6-hydroxy-3-cyclohexene-1-carboxylic-acid synthase (EC 2.2.1.9). Genes: menD (ATK74_1639, A0A2A9CU50)
  isochorismate + 2-oxoglutarate + H(+) = 5-enolpyruvoyl-6-hydroxy-2-succinyl-cyclohex-3-ene-1-carboxylate + CO2 [RHEA:25593]
Step 4 of 7: o-succinylbenzoate synthase (EC 4.2.1.113). Genes: menC (ATK74_1640, A0A2A9CTX5)
  (1R,6R)-6-hydroxy-2-succinyl-cyclohexa-2,4-diene-1-carboxylate = 2-succinylbenzoate + H2O [RHEA:10196]
Step 6 of 7: 1,4-dihydroxy-2-naphthoyl-CoA synthase (EC 4.1.3.36). Genes: menB (ATK74_2944, A0A2A9CXR2)
  2-succinylbenzoyl-CoA + H(+) = 1,4-dihydroxy-2-naphthoyl-CoA + H2O [RHEA:26562]

Not placed at a step:
Other members. Genes: ATK74_2702 (A0A2A9CWS3)

Pathway: 1,4-dihydroxy-2-naphthoate biosynthesis (quinol/quinone metabolism) in Propionicimonas paludicola.
